Organism: Pan troglodytes

Receptors in cell-cell communication lists:
1. NCR3 (Natural cytotoxicity triggering receptor 3): listed by ConnectomeDB2025; inferred from the human pair; PMID 18055229, 18852879, 24133212

Ligand: BAG6